A KEGG organism pathway
Organism: Cyanothece sp. PCC 7425 (Prokaryotes > Bacteria > Cyanobacteriota > Cyanothece)
Genes are placed on KEGG's reference pathway by orthology. The organism may not use every step.

Genes:
* Cyan7425_3066: AMP-dependent synthetase and ligase [K01897; EC 6.2.1.3]
* Cyan7425_4979: AMP-dependent synthetase and ligase [K01897; EC 6.2.1.3]
* Cyan7425_2071: isocitrate dehydrogenase, NADP-dependent [K00031; EC 1.1.1.42]
* Cyan7425_1660: Superoxide dismutase [K04564; EC 1.15.1.1]
* Cyan7425_3014: Superoxide dismutase [K04564; EC 1.15.1.1]

The pathway described above: Peroxisome - Cyanothece sp. PCC 7425
KEGG pathway cyn04146
Class: Cellular Processes > Transport and catabolism

Peroxisomes are essential organelles that play a key role in redox signalling and lipid homeostasis. They contribute to many crucial metabolic processes such as fatty acid oxidation, biosynthesis of ether lipids and free radical detoxification. The biogenesis of peroxisomes starts with the early peroxins PEX3, PEX16 and PEX19 and proceeds via several steps. The import of membrane proteins into peroxisomes needs PEX19 for recognition, targeting and insertion via docking at PEX3. Matrix proteins in the cytosol are recognized by peroxisomal targeting signals (PTS) and transported to the docking complex at the peroxisomal membrane. Peroxisomes' deficiencies lead to severe and often fatal inherited peroxisomal disorders (PD). PDs are usually classified in two groups. The first group is disorders of peroxisome biogenesis which include Zellweger syndrome, and the second group is single peroxisomal enzyme deficiencies.
